MLOC_57142 targets
Hordeum vulgare, PlantRegMap

Method: promoter scan with the factor's binding motif, no further support

Genes with the motif in their promoter (993):
MLOC_6833, MLOC_55453, MLOC_81247, MLOC_61186, MLOC_3653, MLOC_79785, MLOC_20609, MLOC_6250, MLOC_74477, MLOC_64107, MLOC_63390, MLOC_64208, MLOC_62749, MLOC_20891, MLOC_56677, MLOC_74255, MLOC_72436, MLOC_4418, MLOC_65914, MLOC_23576, MLOC_29587, MLOC_5490, MLOC_16149, MLOC_66541, MLOC_37511,
MLOC_70888, MLOC_37270, MLOC_21049, MLOC_67619, MLOC_64632, MLOC_81613, MLOC_15676, MLOC_62448, MLOC_64573, MLOC_13908, MLOC_16576, MLOC_11415, MLOC_20862, MLOC_33152, MLOC_15806, MLOC_76789, MLOC_54559, MLOC_37749, MLOC_7639, MLOC_17252, MLOC_61991, MLOC_58795, MLOC_81361, MLOC_71592, MLOC_55275,
MLOC_57576, MLOC_7047, MLOC_11029, MLOC_51487, MLOC_25304, MLOC_6202, MLOC_1438, MLOC_37893, MLOC_74749, MLOC_50895, MLOC_8661, MLOC_66250, MLOC_49844, MLOC_56502, MLOC_76010, MLOC_62397, MLOC_73904, MLOC_20687, MLOC_67092, MLOC_6216, MLOC_64651, MLOC_634, MLOC_3027, MLOC_54126, MLOC_68143,
MLOC_3049, MLOC_48315, MLOC_52499, MLOC_59746, MLOC_58066, MLOC_28481, MLOC_7423, MLOC_61230, MLOC_80527, MLOC_18900, MLOC_5194, MLOC_62413, MLOC_50852, MLOC_4655, MLOC_16300, MLOC_51312, MLOC_38256, MLOC_49355, MLOC_54900, MLOC_55629, MLOC_4778, MLOC_7121, MLOC_58924, MLOC_38689, MLOC_42957,
MLOC_6217, MLOC_15442, MLOC_55107, MLOC_6407, MLOC_15516, MLOC_6130, MLOC_61488, MLOC_8741, MLOC_3665, MLOC_72321, MLOC_36786, MLOC_50102, MLOC_58181, MLOC_46260, MLOC_79257, MLOC_10812, MLOC_62568, MLOC_4958, MLOC_32003, MLOC_7504, MLOC_5763, MLOC_59287, MLOC_47147, MLOC_48115, MLOC_66108,
MLOC_62526, MLOC_48147, MLOC_4324, MLOC_61768, MLOC_17891, MLOC_63374, MLOC_80630, MLOC_55857, MLOC_81781, MLOC_19293, MLOC_19663, MLOC_44356, MLOC_69487, MLOC_69861, MLOC_72803, MLOC_75387, MLOC_53170, MLOC_4343, MLOC_69463, MLOC_56278, MLOC_77776, MLOC_57689, MLOC_14423, MLOC_18639, MLOC_69347,
MLOC_71281, MLOC_36849, MLOC_52752, MLOC_4960, MLOC_9224, MLOC_63187, MLOC_59703, MLOC_12061, MLOC_38761, MLOC_68732, MLOC_22420, MLOC_4817, MLOC_55819, MLOC_30417, MLOC_61357, MLOC_11100, MLOC_12110, MLOC_52791, MLOC_10643, MLOC_33623, MLOC_59508, MLOC_25316, MLOC_14832, MLOC_25288, MLOC_11692,
MLOC_39679, MLOC_53759, MLOC_34470, MLOC_26976, MLOC_52839, MLOC_6969, MLOC_37374, MLOC_79335, MLOC_51981, MLOC_70279, MLOC_66581, MLOC_64799, MLOC_68939, MLOC_50740, MLOC_63939, MLOC_69935, MLOC_37319, MLOC_17579, MLOC_69176, MLOC_53873, MLOC_55258, MLOC_41700, MLOC_28508, MLOC_21284, MLOC_67844,
MLOC_64318, MLOC_6578, MLOC_21199, MLOC_68032, MLOC_66097, MLOC_71059, MLOC_66152, MLOC_61753, MLOC_13901, MLOC_7074, MLOC_22594, MLOC_21948, MLOC_20874, MLOC_28842, MLOC_66989, MLOC_37615, MLOC_28754, MLOC_7338, MLOC_63489, MLOC_79933, MLOC_29357, MLOC_13074, MLOC_55071, MLOC_68703, MLOC_27542,
MLOC_38383, MLOC_72556, MLOC_72489, MLOC_80433, MLOC_14042, MLOC_75066, MLOC_38249, MLOC_48264, MLOC_69899, MLOC_61311, MLOC_10489, MLOC_57069, MLOC_75356, MLOC_14867, MLOC_17312, MLOC_40441, MLOC_37863, MLOC_39950, MLOC_72208, MLOC_35818, MLOC_36331, MLOC_75599, MLOC_6311, MLOC_19075, MLOC_45887,
MLOC_28138, MLOC_25350, MLOC_56716, MLOC_57278, MLOC_13819, MLOC_61131, MLOC_67558, MLOC_59792, MLOC_71951, MLOC_55288, MLOC_56191, MLOC_16674, MLOC_80474, MLOC_39316, MLOC_57195, MLOC_69926, MLOC_477, MLOC_27791, MLOC_72686, MLOC_55323, MLOC_27594, MLOC_6934, MLOC_14209, MLOC_19231, MLOC_17065,
MLOC_66756, MLOC_56164, MLOC_12819, MLOC_13107, MLOC_79979, MLOC_66686, MLOC_68652, MLOC_57570, MLOC_6620, MLOC_73155, MLOC_73813, MLOC_71882, MLOC_10503, MLOC_16614, MLOC_17389, MLOC_4163, MLOC_36861, MLOC_67618, MLOC_47637, MLOC_64576, MLOC_12188, MLOC_70869, MLOC_7537, MLOC_59600, MLOC_44114,
MLOC_80064, MLOC_70406, MLOC_79632, MLOC_60497, MLOC_53215, MLOC_12542, MLOC_68100, MLOC_29559, MLOC_11294, MLOC_48089, MLOC_3876, MLOC_16180, MLOC_81202, MLOC_52795, MLOC_66426, MLOC_73483, MLOC_74683, MLOC_52181, MLOC_44990, MLOC_6726, MLOC_73033, MLOC_1411, MLOC_19176, MLOC_58115, MLOC_17616,
MLOC_70112, MLOC_72147, MLOC_28537, MLOC_6544, MLOC_71159, MLOC_81146, MLOC_58272, MLOC_3533, MLOC_66991, MLOC_8628, MLOC_19416, MLOC_80445, MLOC_60691, MLOC_19897, MLOC_59065, MLOC_17074, MLOC_3652, MLOC_16185, MLOC_6939, MLOC_24086, MLOC_1947, MLOC_54419, MLOC_57724, MLOC_10407, MLOC_75138,
MLOC_20589, MLOC_9954, MLOC_55561, MLOC_76226, MLOC_64481, MLOC_74482, MLOC_4470, MLOC_54124, MLOC_42249, MLOC_78572, MLOC_48157, MLOC_33178, MLOC_81876, MLOC_38445, MLOC_60340, MLOC_5476, MLOC_75344, MLOC_57076, MLOC_3165, MLOC_4181, MLOC_70104, MLOC_63066, MLOC_7049, MLOC_67516, MLOC_43920,
MLOC_4116, MLOC_58889, MLOC_10934, MLOC_58649, MLOC_17470, MLOC_64193, MLOC_38019, MLOC_9068, MLOC_43985, MLOC_81451, MLOC_29241, MLOC_2144, MLOC_60138, MLOC_4112, MLOC_60793, MLOC_17301, MLOC_6950, MLOC_77595, MLOC_43249, MLOC_4415, MLOC_25950, MLOC_63011, MLOC_50119, MLOC_53324, MLOC_28318,
MLOC_36942, MLOC_76695, MLOC_24998, MLOC_55646, MLOC_62687, MLOC_52493, MLOC_17549, MLOC_16210, MLOC_75124, MLOC_47822, MLOC_57522, MLOC_67234, MLOC_5926, MLOC_53662, MLOC_59782, MLOC_62588, MLOC_57659, MLOC_62062, MLOC_25675, MLOC_59516, MLOC_37884, MLOC_78180, MLOC_70297, MLOC_74585, MLOC_40523,
MLOC_17599, MLOC_44076, MLOC_66760, MLOC_55337, MLOC_80515, MLOC_70309, MLOC_10013, MLOC_66415, MLOC_9079, MLOC_12143, MLOC_46322, MLOC_74384, MLOC_55134, MLOC_45395, MLOC_66448, MLOC_47955, MLOC_21175, MLOC_53680, MLOC_22177, MLOC_43543, MLOC_40119, MLOC_81846, MLOC_5056, MLOC_14384, MLOC_53350,
MLOC_62589, MLOC_70097, MLOC_56832, MLOC_35806, MLOC_76562, MLOC_80063, MLOC_16760, MLOC_10360, MLOC_76490, MLOC_7661, MLOC_6115, MLOC_69219, MLOC_4091, MLOC_38941, MLOC_15083, MLOC_20901, MLOC_62072, MLOC_81737, MLOC_69563, MLOC_25585, MLOC_65093, MLOC_12145, MLOC_78457, MLOC_67649, MLOC_27635,
MLOC_60556, MLOC_24040, MLOC_58645, MLOC_27504, MLOC_21774, MLOC_7795, MLOC_63819, MLOC_77483, MLOC_65471, MLOC_71410, MLOC_74048, MLOC_9841, MLOC_66195, MLOC_16526, MLOC_25433, MLOC_69301, MLOC_78351, MLOC_44784, MLOC_11900, MLOC_63870, MLOC_25425, MLOC_58953, MLOC_79855, MLOC_54119, MLOC_21379,
MLOC_19863, MLOC_5374, MLOC_57357, MLOC_65661, MLOC_22034, MLOC_22004, MLOC_5639, MLOC_56413, MLOC_76582, MLOC_29687, MLOC_41281, MLOC_77081, MLOC_5648, MLOC_72941, MLOC_16779, MLOC_7767, MLOC_31213, MLOC_5616, MLOC_12564, MLOC_58531, MLOC_10300, MLOC_836, MLOC_57660, MLOC_77687, MLOC_11436,
MLOC_75792, MLOC_11835, MLOC_4417, MLOC_73709, MLOC_59632, MLOC_51023, MLOC_53624, MLOC_10805, MLOC_81943, MLOC_79669, MLOC_80726, MLOC_49810, MLOC_14356, MLOC_26429, MLOC_56091, MLOC_45102, MLOC_40256, MLOC_11573, MLOC_4196, MLOC_16340, MLOC_18525, MLOC_36393, MLOC_8285, MLOC_73618, MLOC_53633,
MLOC_61565, MLOC_77438, MLOC_42487, MLOC_75169, MLOC_24260, MLOC_20113, MLOC_55452, MLOC_48789, MLOC_59285, MLOC_40067, MLOC_54932, MLOC_61994, MLOC_55574, MLOC_61601, MLOC_33416, MLOC_59990, MLOC_81372, MLOC_12626, MLOC_56299, MLOC_75863, MLOC_71858, MLOC_20132, MLOC_75084, MLOC_60887, MLOC_7000,
MLOC_68708, MLOC_20541, MLOC_69294, MLOC_27387, MLOC_20410, MLOC_53792, MLOC_73985, MLOC_32898, MLOC_53422, MLOC_29589, MLOC_62936, MLOC_41224, MLOC_2275, MLOC_30704, MLOC_46309, MLOC_64699, MLOC_57817, MLOC_4486, MLOC_31669, MLOC_7816, MLOC_37663, MLOC_74970, MLOC_52970, MLOC_13827, MLOC_81642,
MLOC_68891, MLOC_57275, MLOC_63964, MLOC_62657, MLOC_6767, MLOC_52192, MLOC_64469, MLOC_13218, MLOC_57204, MLOC_63221, MLOC_16863, MLOC_18231, MLOC_66104, MLOC_13642, MLOC_57410, MLOC_5113, MLOC_30920, MLOC_59216, MLOC_10986, MLOC_12474, MLOC_44509, MLOC_17469, MLOC_42402, MLOC_56480, MLOC_64411,
MLOC_66971, MLOC_38629, MLOC_60415, MLOC_67233, MLOC_36945, MLOC_57223, MLOC_12849, MLOC_36487, MLOC_44891, MLOC_63879, MLOC_2419, MLOC_52719, MLOC_49801, MLOC_74606, MLOC_45442, MLOC_54790, MLOC_70308, MLOC_35957, MLOC_10009, MLOC_59135, MLOC_54402, MLOC_72200, MLOC_71795, MLOC_55801, MLOC_67192,
MLOC_11717, MLOC_72762, MLOC_38740, MLOC_23736, MLOC_27319, MLOC_76772, MLOC_39222, MLOC_74313, MLOC_70770, MLOC_43072, MLOC_23088, MLOC_14763, MLOC_74022, MLOC_58342, MLOC_40837, MLOC_57243, MLOC_34340, MLOC_71969, MLOC_7392, MLOC_82052, MLOC_67631, MLOC_10207, MLOC_14335, MLOC_62557, MLOC_46472,
MLOC_71809, MLOC_62181, MLOC_57426, MLOC_43798, MLOC_51560, MLOC_61023, MLOC_5994, MLOC_64567, MLOC_60572, MLOC_12174, MLOC_55976, MLOC_49675, MLOC_5859, MLOC_6569, MLOC_10954, MLOC_14271, MLOC_49603, MLOC_41497, MLOC_60455, MLOC_50953, MLOC_71658, MLOC_69946, MLOC_58384, MLOC_64793, MLOC_12125,
MLOC_39737, MLOC_19104, MLOC_18109, MLOC_25521, MLOC_2484, MLOC_70713, MLOC_1517, MLOC_61021, MLOC_55353, MLOC_54481, MLOC_66560, MLOC_31460, MLOC_58163, MLOC_52937, MLOC_3943, MLOC_13520, MLOC_57550, MLOC_73915, MLOC_64878, MLOC_59788, MLOC_80800, MLOC_67989, MLOC_7881, MLOC_69662, MLOC_37876,
MLOC_9911, MLOC_39001, MLOC_61042, MLOC_52731, MLOC_7736, MLOC_66757, MLOC_58381, MLOC_77958, MLOC_13762, MLOC_59790, MLOC_13305, MLOC_21956, MLOC_18851, MLOC_10718, MLOC_61406, MLOC_53018, MLOC_19, MLOC_36893, MLOC_26643, MLOC_61398, MLOC_71587, MLOC_53938, MLOC_6459, MLOC_2655, MLOC_71324,
MLOC_37433, MLOC_75728, MLOC_73413, MLOC_17236, MLOC_40946, MLOC_4936, MLOC_78237, MLOC_160, MLOC_34362, MLOC_30454, MLOC_8798, MLOC_11634, MLOC_29403, MLOC_54815, MLOC_59382, MLOC_32522, MLOC_65216, MLOC_5175, MLOC_68850, MLOC_35134, MLOC_66935, MLOC_7293, MLOC_67504, MLOC_5165, MLOC_29935,
MLOC_43588, MLOC_13299, MLOC_73481, MLOC_54964, MLOC_6082, MLOC_4966, MLOC_17280, MLOC_5320, MLOC_38198, MLOC_19136, MLOC_50796, MLOC_34549, MLOC_9701, MLOC_7558, MLOC_73614, MLOC_3702, MLOC_16537, MLOC_53120, MLOC_79732, MLOC_4403, MLOC_46937, MLOC_14772, MLOC_66218, MLOC_53150, MLOC_23896,
MLOC_61527, MLOC_27074, MLOC_53056, MLOC_31721, MLOC_79642, MLOC_841, MLOC_72857, MLOC_1248, MLOC_4392, MLOC_30788, MLOC_4835, MLOC_47155, MLOC_3237, MLOC_6738, MLOC_44708, MLOC_16400, MLOC_47954, MLOC_63480, MLOC_12612, MLOC_59072, MLOC_62922, MLOC_63482, MLOC_32662, MLOC_65142, MLOC_4058,
MLOC_64327, MLOC_51591, MLOC_54886, MLOC_16179, MLOC_32780, MLOC_4371, MLOC_58820, MLOC_37490, MLOC_36348, MLOC_66641, MLOC_67227, MLOC_3114, MLOC_47751, MLOC_36812, MLOC_20101, MLOC_62889, MLOC_29207, MLOC_76542, MLOC_55352, MLOC_26960, MLOC_81756, MLOC_4295, MLOC_81772, MLOC_59456, MLOC_68919,
MLOC_13456, MLOC_13302, MLOC_59540, MLOC_72332, MLOC_19108, MLOC_67879, MLOC_60158, MLOC_65429, MLOC_19822, MLOC_67222, MLOC_3735, MLOC_57384, MLOC_22441, MLOC_20326, MLOC_8258, MLOC_73543, MLOC_60134, MLOC_57145, MLOC_4305, MLOC_63869, MLOC_64109, MLOC_61698, MLOC_24113, MLOC_66554, MLOC_24279,
MLOC_37233, MLOC_67190, MLOC_19657, MLOC_7217, MLOC_62156, MLOC_71346, MLOC_65219, MLOC_50311, MLOC_58270, MLOC_78250, MLOC_69776, MLOC_56648, MLOC_72127, MLOC_76088, MLOC_75036, MLOC_20899, MLOC_31262, MLOC_80427, MLOC_74641, MLOC_13523, MLOC_22956, MLOC_60153, MLOC_21386, MLOC_18224, MLOC_1150,
MLOC_50498, MLOC_74884, MLOC_68895, MLOC_73766, MLOC_54923, MLOC_51884, MLOC_13740, MLOC_80268, MLOC_14090, MLOC_13932, MLOC_63548, MLOC_81891, MLOC_496, MLOC_10907, MLOC_37801, MLOC_54862, MLOC_38027, MLOC_40038, MLOC_4115, MLOC_21029, MLOC_75218, MLOC_70257, MLOC_60617, MLOC_63951, MLOC_66534,
MLOC_35366, MLOC_56200, MLOC_40529, MLOC_62921, MLOC_69069, MLOC_82055, MLOC_55544, MLOC_77739, MLOC_63852, MLOC_64650, MLOC_68173, MLOC_75102, MLOC_68234, MLOC_68431, MLOC_70874, MLOC_67067, MLOC_50905, MLOC_75098, MLOC_5912, MLOC_81672, MLOC_4429, MLOC_33440, MLOC_4713, MLOC_1301, MLOC_10988,
MLOC_17932, MLOC_52876, MLOC_50248, MLOC_55180, MLOC_43957, MLOC_74750, MLOC_71874, MLOC_79717, MLOC_20690, MLOC_68674, MLOC_18811, MLOC_60834, MLOC_20456, MLOC_9219, MLOC_23987, MLOC_36588, MLOC_13691, MLOC_42909, MLOC_13849, MLOC_64966, MLOC_74164, MLOC_62666, MLOC_18297, MLOC_51604, MLOC_79661,
MLOC_45084, MLOC_57450, MLOC_58105, MLOC_44264, MLOC_61947, MLOC_51936, MLOC_72134, MLOC_66375, MLOC_21456, MLOC_69875, MLOC_7973, MLOC_57066, MLOC_65622, MLOC_15708, MLOC_6178, MLOC_59162, MLOC_34013, MLOC_60240
